Alpha-ribazole biosynthesis in Streptomyces calvus

Class: Nucleoside biosynthesis. Proteins placed by automatic annotation (unreviewed entries).

Sub-pathway: alpha-ribazole from 5,6-dimethylbenzimidazole
Step 1 of 2: nicotinate-nucleotide--dimethylbenzimidazole phosphoribosyltransferase (EC 2.4.2.21). Genes: cobT (CD934_24625, A0A514JVS5), cobT (CD934_27955, A0A514JXG3)
  5,6-dimethylbenzimidazole + nicotinate beta-D-ribonucleotide = alpha-ribazole 5'-phosphate + nicotinate + H(+) [RHEA:11196]
